A KEGG organism pathway
Organism: Shewanella decolorationis (Prokaryotes > Bacteria > other Gammaproteobacteria > Shewanella)
The steps and any description are KEGG's general ones. This genome's genes are matched to them by orthology.

## Reaction sequence 1
1) L-Aspartate => 4-Phospho-L-aspartate. ATP + L-Aspartate <=> ADP + 4-Phospho-L-aspartate (R00480, EC 2.7.2.4). Catalysed by aspartate kinase: D0436_06775, lysC (D0436_18925); bifunctional aspartokinase / homoserine dehydrogenase 1: thrA (D0436_06870); bifunctional aspartokinase / homoserine dehydrogenase 2: D0436_19385.
2) 4-Phospho-L-aspartate => L-Aspartate 4-semialdehyde. L-Aspartate 4-semialdehyde + Orthophosphate + NADP+ <=> 4-Phospho-L-aspartate + NADPH + H+ (R02291, EC 1.2.1.11). Catalysed by aspartate-semialdehyde dehydrogenase: D0436_08445.
3) L-Aspartate 4-semialdehyde => (2S,4S)-4-Hydroxy-2,3,4,5-tetrahydrodipicolinate. L-Aspartate 4-semialdehyde + Pyruvate <=> (2S,4S)-4-Hydroxy-2,3,4,5-tetrahydrodipicolinate + H2O (R10147, EC 4.3.3.7). Catalysed by 4-hydroxy-tetrahydrodipicolinate synthase: dapA (D0436_09270).
4) (2S,4S)-4-Hydroxy-2,3,4,5-tetrahydrodipicolinate => 2,3,4,5-Tetrahydrodipicolinate. 2,3,4,5-Tetrahydrodipicolinate + NAD+ + H2O <=> (2S,4S)-4-Hydroxy-2,3,4,5-tetrahydrodipicolinate + NADH + H+ (R04198, EC 1.17.1.8). Catalysed by 4-hydroxy-tetrahydrodipicolinate reductase: dapB (D0436_06295). Alternatively: 2,3,4,5-Tetrahydrodipicolinate + NADP+ + H2O <=> (2S,4S)-4-Hydroxy-2,3,4,5-tetrahydrodipicolinate + NADPH + H+ (R04199, EC 1.17.1.8). Catalysed by 4-hydroxy-tetrahydrodipicolinate reductase: dapB.
5) 2,3,4,5-Tetrahydrodipicolinate => N-Succinyl-2-L-amino-6-oxoheptanedioate. Succinyl-CoA + 2,3,4,5-Tetrahydrodipicolinate + H2O <=> CoA + N-Succinyl-2-L-amino-6-oxoheptanedioate (R04365, EC 2.3.1.117). Catalysed by 2,3,4,5-tetrahydropyridine-2,6-dicarboxylate N-succinyltransferase: dapD (D0436_15005).
6) N-Succinyl-2-L-amino-6-oxoheptanedioate <=> N-Succinyl-LL-2,6-diaminoheptanedioate. N-Succinyl-LL-2,6-diaminoheptanedioate + 2-Oxoglutarate <=> N-Succinyl-2-L-amino-6-oxoheptanedioate + L-Glutamate (R04475, EC 2.6.1.17). Catalysed by acetylornithine/N-succinyldiaminopimelate aminotransferase: D0436_04255.
7) N-Succinyl-LL-2,6-diaminoheptanedioate => LL-2,6-Diaminoheptanedioate. N-Succinyl-LL-2,6-diaminoheptanedioate + H2O <=> Succinate + LL-2,6-Diaminoheptanedioate (R02734, EC 3.5.1.18). Catalysed by succinyl-diaminopimelate desuccinylase: dapE (D0436_09840).
8) LL-2,6-Diaminoheptanedioate <=> meso-2,6-Diaminoheptanedioate (R02735, EC 5.1.1.7). Catalysed by diaminopimelate epimerase: dapF (D0436_20430).
9) meso-2,6-Diaminoheptanedioate => L-Lysine. meso-2,6-Diaminoheptanedioate <=> L-Lysine + CO2 (R00451, EC 4.1.1.20). Catalysed by diaminopimelate decarboxylase: lysA (D0436_20435).

## Further reactions
meso-2,6-Diaminoheptanedioate => UDP-N-acetylmuramoyl-L-alanyl-gamma-D-glutamyl-meso-2,6-diaminopimelate. ATP + UDP-N-acetylmuramoyl-L-alanyl-D-glutamate + meso-2,6-Diaminoheptanedioate <=> ADP + Orthophosphate + UDP-N-acetylmuramoyl-L-alanyl-gamma-D-glutamyl-meso-2,6-diaminopimelate (R02788, EC 6.3.2.13). Catalysed by UDP-N-acetylmuramoyl-L-alanyl-D-glutamate--2,6-diaminopimelate ligase: murE (D0436_20130).
UDP-N-acetylmuramoyl-L-alanyl-gamma-D-glutamyl-meso-2,6-diaminopimelate => UDP-N-acetylmuramoyl-L-alanyl-D-glutamyl-6-carboxy-L-lysyl-D-alanyl-D-alanine. ATP + UDP-N-acetylmuramoyl-L-alanyl-gamma-D-glutamyl-meso-2,6-diaminopimelate + D-Alanyl-D-alanine <=> ADP + Orthophosphate + UDP-N-acetylmuramoyl-L-alanyl-D-glutamyl-6-carboxy-L-lysyl-D-alanyl-D-alanine (R04617, EC 6.3.2.10). Catalysed by UDP-N-acetylmuramoyl-tripeptide--D-alanyl-D-alanine ligase: murF (D0436_20125).
L-Homoserine <=> L-Aspartate 4-semialdehyde. L-Homoserine + NAD+ <=> L-Aspartate 4-semialdehyde + NADH + H+ (R01773, EC 1.1.1.3). Catalysed by bifunctional aspartokinase / homoserine dehydrogenase 1: thrA; bifunctional aspartokinase / homoserine dehydrogenase 2: D0436_19385.
L-Homoserine <=> L-Aspartate 4-semialdehyde. L-Homoserine + NADP+ <=> L-Aspartate 4-semialdehyde + NADPH + H+ (R01775, EC 1.1.1.3). Catalysed by bifunctional aspartokinase / homoserine dehydrogenase 1: thrA; bifunctional aspartokinase / homoserine dehydrogenase 2: D0436_19385.

The pathway described above: Lysine biosynthesis - Shewanella decolorationis
KEGG pathway sdeo00300
Class: Metabolism > Amino acid metabolism

## Modules complete in this genome
Lysine biosynthesis, succinyl-DAP pathway, aspartate => lysine (M00016)
